Polypeptide chain elongation in Thermomonospora umbrina

Class: Protein biosynthesis. Proteins placed by automatic annotation (unreviewed entries).

Other members. Genes: efp (DFJ69_5186, A0A3D9SUN2)
